EMBL GEMs Microvirga vignae BR3299: Nitrogen metabolism
Organism: Microvirga vignae BR3299
11 reactions and 17 genes.
The model file names no subsystems; reactions are grouped by the subsystem or pathway that their identifiers have in BiGG, VMH, KEGG or MetaCyc, so a group may be only a fragment of its pathway.

reaction | equation | compartment | EC | gene rule | PMID
ALLTN: Allantoinase | Allantoin + H2O => Allantoate + H+ | cytosol | 3.5.2.5 | WP_047191724.1 or WP_047191728.1 or WP_047191983.1 | -
GLYCL_2: GLYCL 2 | CO2 + 5,10-Methylenetetrahydrofolate + Nicotinamide adenine dinucleotide - reduced + Ammonium => Glycine + Nicotinamide adenine dinucleotide + 5,6,7,8-Tetrahydrofolate | cytosol | 2.1.2.10 | WP_047191047.1 | -
H2CO3D: Carboxylic acid dissociation | CO2 + H2O <=> Carbonic acid | cytosol | - | WP_047190203.1 | -
N2OR: Nitrous oxide reductase (nadh) | H+ + Nitrous oxide + Nicotinamide adenine dinucleotide - reduced => H2O + Nicotinamide adenine dinucleotide + Nitrogen | cytosol | 1.7.99.6 | - | -
NIT1b: Nitrogenase | 16 ATP + 16 H2O + 4 Ferredoxin (reduced form 4:2) + Nitrogen => 16 ADP + 6 H+ + H2 + 2 Ammonium + 16 Phosphate + 4 Ferredoxin (oxidized form 4:2) | cytosol | - | WP_047192050.1 and WP_047192053.1 and WP_047192055.1 and WP_047192056.1 and WP_047192057.1 and WP_047192060.1 and WP_084731109.1 | -
NO3R1bpp: Nitrate reductase (Ubiquinol-8) | Ubiquinol-8 [cytosol] + Nitrate [periplasm] => Ubiquinone-8 [cytosol] + H2O [periplasm] + Nitrite [periplasm] | several | - | WP_047188017.1 and WP_047188018.1 and WP_084730889.1 | -
NO3R2bpp: Nitrate reductase (Menaquinol-8) (periplasm) | Menaquinol 8 [cytosol] + Nitrate [periplasm] => Menaquinone 8 [cytosol] + H2O [periplasm] + Nitrite [periplasm] | several | 1.7.99.4 | WP_047188017.1 and WP_047188018.1 and WP_084730889.1 | -
NODOx: Nitric oxide dioxygenase | Nicotinamide adenine dinucleotide - reduced + 2 Nitric oxide + 2 O2 => H+ + Nicotinamide adenine dinucleotide + 2 Nitrate | cytosol | 1.14.12.17 | WP_047192666.1 | -
NODOy: Nitric oxide dioxygenase | Nicotinamide adenine dinucleotide phosphate - reduced + 2 Nitric oxide + 2 O2 => H+ + Nicotinamide adenine dinucleotide phosphate + 2 Nitrate | cytosol | 1.14.12.17 | WP_047192666.1 | -
NORZpp: Nitric Oxide reductase (cytochrome b) periplasmic | Menaquinol 8 [cytosol] + 2 Nitric oxide [periplasm] => Menaquinone 8 [cytosol] + H2O [periplasm] + Nitrous oxide [periplasm] | several | - | WP_047192886.1 | -
UGLYCH: Ureidoglycolate hydrolase | 2 H+ + H2O + (-)-Ureidoglycolate => CO2 + Glyoxylate + 2 Ammonium | cytosol | 3.5.3.19 | - | -

Genes: WP_047191724.1, WP_047191728.1, WP_047191983.1, WP_047191047.1, WP_047190203.1, WP_047192050.1, WP_047192053.1, WP_047192055.1, WP_047192056.1, WP_047192057.1, WP_047192060.1, WP_084731109.1, WP_047188017.1, WP_047188018.1, WP_084730889.1, WP_047192666.1, WP_047192886.1